L-asparagine biosynthesis in Moschus moschiferus

Class: Amino-acid biosynthesis. Proteins placed by automatic annotation (unreviewed entries).

Sub-pathway: L-asparagine from L-aspartate (L-Gln route)
Step 1 of 1: asparagine synthase (glutamine-hydrolyzing) (EC 6.3.5.4). Genes: ASNS (A0A8C6DSJ8)
  L-aspartate + L-glutamine + ATP + H2O = L-asparagine + L-glutamate + AMP + diphosphate + H(+) [RHEA:12228]
